Clusters of the STRING functional association network
Organism: Streptomyces globisporus C-1027
Each line gives the genes, then the name.

WQO_RS01800, WQO_RS14020, WQO_RS14300, WQO_RS32370, bla, WQO_RS32380, WQO_RS32385, WQO_RS32390, WQO_RS32395, WQO_RS32400 -> Mixed, incl. Penicillin and cephalosporin biosynthesis, and Glycerophosphoryl diester phosphodiesterase family
WQO_RS14020, WQO_RS14300, bla, WQO_RS32380, WQO_RS32385 -> Penicillin and cephalosporin biosynthesis
WQO_RS00995, soxR, WQO_RS36710, WQO_RS12850, WQO_RS12855, WQO_RS13655, tam, WQO_RS13665, WQO_RS13675, WQO_RS15880, WQO_RS16095, WQO_RS16100, WQO_RS20735, WQO_RS20740, WQO_RS30980, WQO_RS30985, WQO_RS30990, WQO_RS33085 -> Mixed, incl. Acetyltransferase (GNAT) domain, and Acetyltransferase (GNAT) family
WQO_RS36710, WQO_RS13675, WQO_RS15880, WQO_RS20735, WQO_RS20740, WQO_RS33085 -> Mixed, incl. Geranylgeranyl reductase family, and Acetyltransferase (GNAT) domain
WQO_RS13655, tam, WQO_RS13665, WQO_RS16095, WQO_RS16100 -> Mixed, incl. Transcription regulator HTH, AsnC-type, conserved site, and Methyltransferase small domain
WQO_RS03995, WQO_RS04000, WQO_RS04005, WQO_RS05045, WQO_RS05050, WQO_RS05055, WQO_RS06265, WQO_RS06335, WQO_RS06340, WQO_RS06345, WQO_RS06350, hmgA, WQO_RS06360, WQO_RS06365, WQO_RS06370, speB, WQO_RS12115, WQO_RS12125, WQO_RS12130, WQO_RS12135, hppD, WQO_RS13645, WQO_RS13850, WQO_RS13855, WQO_RS13860, WQO_RS13865, WQO_RS13870, WQO_RS13875, WQO_RS17995, WQO_RS37150, WQO_RS18595, speE, WQO_RS18605, WQO_RS18630, kynA, kynU, WQO_RS18650, WQO_RS19825, WQO_RS20705, WQO_RS20710, WQO_RS20715, fahA, WQO_RS24230, WQO_RS24565, aguA, WQO_RS25555, WQO_RS25805, WQO_RS25810, WQO_RS25820, WQO_RS29745 -> Mostly uncharacterized, incl. Aromatic amino acid family catabolic process, and Arginine and proline metabolism
WQO_RS03995, WQO_RS04000, WQO_RS04005, WQO_RS05045, WQO_RS05050, WQO_RS05055, WQO_RS06265, speB, WQO_RS13850, WQO_RS13855, WQO_RS13860, WQO_RS13865, WQO_RS13870, WQO_RS13875, WQO_RS37150, WQO_RS18595, speE, WQO_RS18605, WQO_RS18630, kynA, kynU, WQO_RS18650, WQO_RS20705, WQO_RS20710, WQO_RS20715, WQO_RS24230, aguA, WQO_RS25555 -> Mixed, incl. Cellular biogenic amine metabolic process, and Arginine and proline metabolism
WQO_RS05045, WQO_RS05050, WQO_RS05055, WQO_RS06265, speB, WQO_RS13850, WQO_RS13855, WQO_RS13860, WQO_RS13865, WQO_RS13870, WQO_RS13875, WQO_RS24230, aguA, WQO_RS25555 -> Mixed, incl. Arginine and proline metabolism, and Uncharacterised protein family UPF0012, conserved site
WQO_RS06265, speB, WQO_RS13865, WQO_RS24230, aguA, WQO_RS25555 -> Mixed, incl. FR47-like, and Ureohydrolase
WQO_RS13850, WQO_RS13855, WQO_RS13860, WQO_RS13870, WQO_RS13875 -> Mixed, incl. Aminoglycoside phosphotransferase activity, and Glycerolipid catabolic process
WQO_RS18595, speE, WQO_RS18605, WQO_RS18630, kynA, kynU, WQO_RS18650 -> Mixed, incl. Tryptophan catabolic process, and Spermidine synthase activity
WQO_RS06335, WQO_RS06340, WQO_RS06345, WQO_RS06350, hmgA, WQO_RS06360, WQO_RS06365, WQO_RS06370, WQO_RS12115, WQO_RS12125, WQO_RS12130, WQO_RS12135, hppD, WQO_RS13645, WQO_RS17995, WQO_RS19825, fahA, WQO_RS24565, WQO_RS25805, WQO_RS25810, WQO_RS25820, WQO_RS29745 -> Mixed, incl. Fumarylacetoacetase-like, C-terminal, and Phosphoglycolate phosphatase-like, domain 2
WQO_RS06335, WQO_RS06340, WQO_RS06345, WQO_RS06350, hmgA, WQO_RS06360, WQO_RS06365, WQO_RS06370, hppD, WQO_RS13645, WQO_RS17995, WQO_RS19825, fahA, WQO_RS24565, WQO_RS29745 -> Mixed, incl. Tyrosine catabolic process, and Pterin 4 alpha carbinolamine dehydratase
WQO_RS06335, WQO_RS06340, WQO_RS06345, WQO_RS06350, WQO_RS06360, WQO_RS06365 -> Mixed, incl. Tetracyclin repressor SCO1712-like, C-terminal domain, and DNA methylation on adenine
hmgA, hppD, WQO_RS17995, fahA, WQO_RS29745 -> Tyrosine catabolic process, and Pterin 4 alpha carbinolamine dehydratase
smpB, WQO_RS12700, ftsX, ftsE, WQO_RS12715 -> Mixed, incl. Tail specific protease, and ABC3 transporter permease protein domain
WQO_RS00655, WQO_RS00825, WQO_RS00830, WQO_RS00835, sigJ, WQO_RS04270, WQO_04275, pdxR, WQO_RS04575, WQO_RS04580, WQO_RS08705, WQO_RS08790, WQO_RS13560, WQO_RS13975, WQO_RS18565, WQO_RS21005, WQO_RS21010, rarD, WQO_RS21025, WQO_RS21215, WQO_RS22020, WQO_RS22030, WQO_RS22035, WQO_RS25025, WQO_RS25250, WQO_RS26780, WQO_RS26785, WQO_RS26790, WQO_RS26795, WQO_RS27660, WQO_RS29195, WQO_RS29200, WQO_RS31395 -> Mixed, incl. FAD-binding domain, and Aminotransferase class I and II
WQO_RS00655, WQO_RS00825, WQO_RS00830, WQO_RS00835, WQO_RS08705, WQO_RS13560, pdxR, WQO_RS13975, WQO_RS18565, WQO_RS21005, WQO_RS21010, rarD, WQO_RS21025, WQO_RS21215, WQO_RS25025, WQO_RS25250, WQO_RS26780, WQO_RS26785, WQO_RS26790, WQO_RS26795, WQO_RS27660, WQO_RS29195, WQO_RS29200 -> Mixed, incl. FAD-binding domain, and Cysteine dioxygenase type I
WQO_RS13975, WQO_RS18565, WQO_RS21005, WQO_RS21010, rarD, WQO_RS21025, WQO_RS21215, WQO_RS25025, WQO_RS25250, WQO_RS26780, WQO_RS26785, WQO_RS26790, WQO_RS26795, WQO_RS27660, WQO_RS29195, WQO_RS29200 -> Mixed, incl. FAD-binding domain, and Cysteine dioxygenase type I
WQO_RS18565, WQO_RS25250, WQO_RS26780, WQO_RS26785, WQO_RS26790, WQO_RS26795, WQO_RS29195, WQO_RS29200 -> Mixed, incl. FAD binding domain, and Cysteine dioxygenase type I
WQO_RS13975, WQO_RS21005, WQO_RS21010, rarD, WQO_RS21025, WQO_RS21215, WQO_RS25025, WQO_RS27660 -> Mixed, incl. FAD-binding domain, and Isopentenyl-diphosphate delta-isomerase activity
WQO_RS00655, WQO_RS00825, WQO_RS00830, WQO_RS00835, WQO_RS08705, WQO_RS13560, pdxR -> Mixed, incl. Cytochrome P450, and Alpha/beta hydrolase family
sigJ, WQO_RS04270, WQO_04275, pdxR, WQO_RS04575, WQO_RS04580, WQO_RS08790, WQO_RS22020, WQO_RS22030, WQO_RS22035, WQO_RS31395 -> Mixed, incl. Aminotransferase class I and II, and Antioxidant
WQO_RS22020, pdxR, WQO_RS22030, WQO_RS22035, WQO_RS31395 -> Mixed, incl. ICL/PEPM domain, and Antioxidant
WQO_RS00845, WQO_RS02440, WQO_RS02445, WQO_RS02450, WQO_RS04170, WQO_RS04175, WQO_RS04525, WQO_RS04530, WQO_RS04535, WQO_RS04540, WQO_RS04545, WQO_RS04565, WQO_RS04570, WQO_RS04895, WQO_RS04900, WQO_RS04905, WQO_RS05240, WQO_RS05805, WQO_RS05810, WQO_RS07160, WQO_RS07165, WQO_RS07240, WQO_RS08880, WQO_RS08885, WQO_RS09065, WQO_RS09070, WQO_RS11050, WQO_RS13070, WQO_RS13490, WQO_RS15870, WQO_RS15875, WQO_RS20230, WQO_RS20235, WQO_RS21740, WQO_RS21745, WQO_RS21750, WQO_RS22320, WQO_RS22325, WQO_RS22330, WQO_RS22335, WQO_RS22340, ahpD, WQO_RS22935, WQO_RS22940, WQO_RS24175, WQO_RS28075, WQO_RS29605, WQO_RS29750, WQO_RS29755, WQO_RS29760, cobB-2 -> Mixed, incl. Transcription regulator HTH, LysR, and Tetratricopeptide-like helical domain superfamily
WQO_RS00845, WQO_RS04170, WQO_RS04175, WQO_RS04565, WQO_RS04570, WQO_RS04895, WQO_RS04900, WQO_RS04905, WQO_RS05240, WQO_RS05805, WQO_RS05810, WQO_RS07240, WQO_RS08880, WQO_RS08885, WQO_RS09065, WQO_RS09070, WQO_RS11050, WQO_RS13070, WQO_RS13490, WQO_RS15870, WQO_RS15875, WQO_RS20230, WQO_RS20235, WQO_RS21740, WQO_RS21745, WQO_RS21750, WQO_RS22320, WQO_RS22325, WQO_RS22330, WQO_RS22335, WQO_RS22340, ahpD, WQO_RS22935, WQO_RS22940, WQO_RS24175, WQO_RS28075, WQO_RS29605, WQO_RS29750, WQO_RS29755, WQO_RS29760, cobB-2 -> Mixed, incl. Transcription regulator HTH, LysR, and Tetratricopeptide-like helical domain superfamily
WQO_RS00845, WQO_RS04170, WQO_RS04175, WQO_RS04565, WQO_RS04570, WQO_RS04895, WQO_RS04900, WQO_RS04905, WQO_RS05240, WQO_RS05805, WQO_RS05810, WQO_RS07240, WQO_RS08880, WQO_RS08885, WQO_RS09065, WQO_RS09070, WQO_RS11050, WQO_RS13070, WQO_RS13490, WQO_RS15870, WQO_RS15875, WQO_RS20230, WQO_RS20235, ahpD, WQO_RS22935, WQO_RS22940, WQO_RS24175, WQO_RS28075, WQO_RS29605, WQO_RS29750, WQO_RS29755, WQO_RS29760, cobB-2 -> Mixed, incl. Transcription regulator HTH, LysR, and Tetratricopeptide-like helical domain superfamily
WQO_RS04170, WQO_RS04175, WQO_RS04565, WQO_RS04570, WQO_RS05805, WQO_RS05810, WQO_RS07240, WQO_RS11050, WQO_RS20230, WQO_RS20235, ahpD, WQO_RS22935, WQO_RS22940, WQO_RS24175, WQO_RS28075, WQO_RS29605 -> Transcription regulator HTH, LysR, and Peroxiredoxin activity
WQO_RS07240, WQO_RS11050, WQO_RS20230, WQO_RS20235, ahpD, WQO_RS22935, WQO_RS22940, WQO_RS24175, WQO_RS28075, WQO_RS29605 -> Transcription regulator HTH, LysR, and Peroxiredoxin, AhpC-type
WQO_RS07240, WQO_RS11050, WQO_RS24175, WQO_RS28075, WQO_RS29605 -> Transcription regulator HTH, LysR
WQO_RS24445, WQO_RS24450, WQO_RS24455, WQO_RS24460, WQO_RS24465 -> Mixed, incl. SH3-like domain, bacterial-type, and E-Z type HEAT repeats
WQO_RS00845, WQO_RS05240, WQO_RS08880, WQO_RS08885, WQO_RS09065, WQO_RS09070, WQO_RS13070, WQO_RS13490, WQO_RS15870, WQO_RS15875, cobB-2 -> Mixed, incl. Bacterial transcriptional activator domain, and AAA domain
WQO_RS00845, WQO_RS05240, WQO_RS13070, WQO_RS13490, cobB-2 -> Mixed, incl. AAA domain, and Molybdopterin cofactor biosynthetic process
WQO_RS22320, WQO_RS22325, WQO_RS22330, WQO_RS22335, WQO_RS22340 -> Mixed, incl. RNA polymerase sigma-G type, actinobacteria, and PGBD superfamily
WQO_RS02440, WQO_RS02445, WQO_RS02450, WQO_RS04525, WQO_RS04530, WQO_RS04535, WQO_RS04540, WQO_RS04545, WQO_RS07160, WQO_RS07165 -> Mixed, incl. NHL repeat, and Actinobacterium-type cell wall biogenesis
WQO_RS04525, WQO_RS04530, WQO_RS04535, WQO_RS04540, WQO_RS04545 -> Mixed, incl. Actinobacterium-type cell wall biogenesis, and Peptidase C39-like
WQO_RS01835, WQO_RS01840, WQO_RS01845, lcdH, WQO_RS01855, WQO_RS25700, WQO_RS33015, WQO_RS33020, WQO_RS33025, mptB, WQO_RS33035, WQO_RS33040 -> Mostly uncharacterized, incl. Fermentation, and Carnitine metabolic process
WQO_RS01835, WQO_RS01840, WQO_RS01845, lcdH, WQO_RS01855 -> Mixed, incl. Fermentation, and Carnitine metabolic process
WQO_RS33015, WQO_RS33020, WQO_RS33025, mptB, WQO_RS33035, WQO_RS33040 -> Mixed, incl. Chloramphenicol phosphotransferase-like protein, and Polyketide cyclase / dehydrase and lipid transport
WQO_RS00585, WQO_RS00590, WQO_RS00720, WQO_RS04015, WQO_RS04020, WQO_RS04025, WQO_RS07035, WQO_RS07040, WQO_RS07045, ypfJ, WQO_RS07055, WQO_RS11685, WQO_RS11690, WQO_RS11695, WQO_RS11705, WQO_RS11710, WQO_RS14420, vapC, WQO_RS14610, WQO_RS14615, WQO_RS14620, WQO_RS18060, WQO_RS18065, WQO_RS20540, WQO_RS20545, WQO_RS20550, WQO_RS21595, WQO_RS21600, sodN, sodX, WQO_RS28330, WQO_RS28335, WQO_RS28340, WQO_RS29740 -> Mostly uncharacterized, incl. Domain of unknown function DUF6596, and YCII-related
